Viral protein interaction with cytokine and cytokine receptor - Myotis davidii (David's myotis)
KEGG pathway myd04061
Organism: Myotis davidii (David's myotis) (Eukaryotes > Animals > Mammals > Chiroptera)
The steps and any description are KEGG's general ones. This genome's genes are matched to them by orthology.
Class: Environmental Information Processing > Signaling molecules and interaction

Viruses have evolved diverse mechanisms to evade detection and destruction by the immune system, including copying and repurposing host cytokine and cytokine receptor genes. Viral cytokines and cytokine receptors, together with a group of structurally unique, soluble, cytokine-binding or cytokine receptor-binding proteins, represent the three major molecular strategies for subversion and modulation of the host cytokine networks mainly in large DNA viruses. Viral cytokines and cytokine receptor homologs, including other binding proteins, may activate or inhibit cytokine signaling and possibly affect different aspects of immunity.

Interactions and regulation (reference wiring, genes placed by orthology):
* Key: -> activation, -| inhibition, => induced expression, =| repressed expression, --- binding, -+- dissociation, ..> indirect effect, -/- lost interaction, ... state change.
* CCL5 group (CCL5, CCL8, CCL16, CCL13, 102765361 [CCL3], 107181935 [CCL3], 107182495 [CCL15_23]) -> CCR1
* CCL13 group (CCL5, CCL13, CCL11, CCL26, CCL27, CCL28, 107182495 [CCL15_23]) -> CCR3
* CCL20 -> CCR6
* CCL1 -> CCR8
* CXCL12 -> CXCR4/ACKR3
* IL10 -> the complex of IL10RB + IL10RA
* TNF -> TNFRSF1A; TNFRSF1B
* LTA -> TNFRSF1A; LTBR; TNFRSF1B; TNFRSF14
* TNFSF14 -> LTBR; TNFRSF14
* CCL22/CCL5 -> CCR4
* CXCL6 group (CXCL6, CXCL8, PPBP, 102760182 [CXCL1_2_3]) -> CXCR2
* IL6 -> IL6R
* CCL8 group (CCL8, CCL13, CCL2, CCL27) -> CCR2
* CCL25 -> CCR9/ACKR4
* IL2 -> the complex of IL2RG + IL2RB + IL2RA; the complex of IL2RG + IL2RB
* TNFSF10 -> TNFRSF10B
* 102765361 [CCL3] group (CCL5, CCL8, 102765361 [CCL3], 107181935 [CCL3]) -> CCR5
* CCL27/CCL28 -> CCR10
* PF4 group (PF4, CXCL9, CXCL10, CXCL11, CXCL13) -> CXCR3
* CXCL13 -> CXCR5
* XCL1 -> XCR1
* IL18/IL37/107183390 [IL37] -> the complex of IL18RAP + IL18R1
* CCL19/CCL21 -> ACKR4/CCR7
* CX3CL1 -> CX3CR1
* IL19/IL20/IL24 -> the complex of IL20RB + IL20RA
* IL34 -> CSF1R
* CSF1 -> CSF1R
* IL20/IL24 -> the complex of IL20RB + IL22RA1

Genes:
* TNF (102758774): tumor necrosis factor [K03156]
* TNFRSF1A (102768884): TNF receptor superfamily member 1A [K03158]
* LTBR (102768310): lymphotoxin beta receptor [K03159]
* CCR1 (102764342): C-C chemokine receptor type 1 [K04176]
* CCR2 (102763483): C-C motif chemokine receptor 2 [K04177]
* CCR3 (102764056): C-C motif chemokine receptor 3 [K04178]
* CCR4 (102755258): C-C motif chemokine receptor 4 [K04179]
* CCR5 (102763776): C-C motif chemokine receptor 5 [K04180]
* CCR6 (102761927): C-C motif chemokine receptor 6 [K04181]
* CCR7 (102757758): C-C motif chemokine receptor 7 [K04182]
* CCR8 (102752868): C-C motif chemokine receptor 8 [K04183]
* CCR9 (102765774): C-C motif chemokine receptor 9 [K04184]
* CCR10 (102763926): C-C motif chemokine receptor 10 [K04185]
* ACKR4 (102765143): atypical chemokine receptor 4 [K04186]
* CXCR3 (102773669): C-X-C motif chemokine receptor 3 [K04188]
* CXCR4 (102753258): C-X-C motif chemokine receptor 4 [K04189]
* CXCR5 (107182275): C-X-C motif chemokine receptor 5 [K04190]
* CX3CR1 (102754091): C-X3-C motif chemokine receptor 1 [K04192]
* XCR1 (102764622): X-C motif chemokine receptor 1 [K04193]
* ACKR3 (102775424): atypical chemokine receptor 3 [K04304]
* TNFSF10 (102751425): tumor necrosis factor superfamily member 10 [K04721]
* TNFRSF10B (102751782): TNF receptor superfamily member 10b [K04722]
* CXCR2 (102753405): C-X-C motif chemokine receptor 2 [K05050]
* IL6R (102757197): interleukin 6 receptor [K05055]
* IL6ST (102763204): interleukin 6 signal transducer [K05060]
* IL2RA (102769642): interleukin 2 receptor subunit alpha [K05068]
* IL2RB (102768408): interleukin 2 receptor subunit beta [K05069]
* IL2RG (102757155): interleukin 2 receptor subunit gamma [K05070]
* CSF1R (102763897): colony stimulating factor 1 receptor [K05090; EC 2.7.10.1]
* IL10RA (102764914): interleukin 10 receptor subunit alpha [K05134]
* IL10RB (102752206): interleukin 10 receptor subunit beta [K05135]
* IL20RA (102761844): interleukin 20 receptor subunit alpha [K05136]
* IL20RB (102755451): interleukin 20 receptor subunit beta [K05137]
* IL22RA1 (102769380): interleukin 22 receptor subunit alpha 1 [K05138]
* TNFRSF1B (102762080): TNF receptor superfamily member 1B [K05141]
* TNFRSF14 (102764385): TNF receptor superfamily member 14 [K05152]
* IL18R1 (102753959): interleukin 18 receptor 1 [K05173]
* IL18RAP (102751415): interleukin 18 receptor accessory protein [K05174]
* IL6 (102760336): interleukin 6 [K05405]
* PF4 (102760762): platelet factor 4 [K05407]
* 102765361: C-C motif chemokine 3 [K05408]
* 107181935: C-C motif chemokine 3 [K05408]
* CXCL9 (102774043): C-X-C motif chemokine ligand 9 [K05416]
* IL2 (102773629): interleukin 2 [K05429]
* IL10 (102774814): interleukin 10 [K05443]
* IL19 (102759997): interleukin 19 [K05444]
* CSF1 (102766818): colony stimulating factor 1 [K05453]
* LTA (102770131): lymphotoxin alpha [K05468]
* TNFSF14 (102767775): tumor necrosis factor superfamily member 14 [K05477]
* IL18 (102761769): interleukin 18 [K05482]
* IL37 (102770679): interleukin-37 [K05485]
* 107183390: interleukin 37 [K05485]
* 102760182: C-X-C motif chemokine 1/2/3 [K05505]
* CXCL6 (102764669): C-X-C motif chemokine ligand 6 [K05506]
* XCL1 (102763400): lymphotactin [K05507]
* CX3CL1 (102773459): C-X3-C motif chemokine ligand 1 [K05508]
* 107182495: C-C motif chemokine 15/23 [K05511]
* CCL19 (102773324): C-C motif chemokine ligand 19 [K05512]
* CCL28 (102774211): C-C motif chemokine ligand 28 [K05513]
* CCL1 (102769942): C-C motif chemokine ligand 1 [K05514]
* PPBP (102764387): pro-platelet basic protein [K10029]
* CXCL8 (102761051): C-X-C motif chemokine ligand 8 [K10030]
* CXCL12 (102753863): C-X-C motif chemokine ligand 12 [K10031]
* CXCL13 (102760697): C-X-C motif chemokine ligand 13 [K10032]
* CXCL14 (102751748): C-X-C motif chemokine ligand 14 [K10033]
* CCL5 (102765937): C-C motif chemokine ligand 5 [K12499]
* CXCL10 (102773477): C-X-C motif chemokine ligand 10 [K12671]
* CXCL11 (102773188): C-X-C motif chemokine ligand 11 [K12672]
* CCL25 (102768526): C-C motif chemokine ligand 25 [K13072]
* CCL2 (102752374): C-C motif chemokine 2 [K14624]
* CCL20 (102756568): C-C motif chemokine ligand 20 [K14625]
* CCL21 (102773033): C-C motif chemokine ligand 21 [K16062]
* CCL13 (102759953): C-C motif chemokine 13 [K16595]
* CCL8 (102752951): C-C motif chemokine 8 [K16596]
* CCL11 (102752671): eotaxin [K16597]
* CCL27 (102773888): C-C motif chemokine ligand 27 [K16598]
* CCL16 (102765657): C-C motif chemokine ligand 16 [K21093]
* CCL22 (102766849): C-C motif chemokine ligand 22 [K21095]
* CCL26 (102763732): C-C motif chemokine ligand 26 [K21096]
* IL34 (102771772): interleukin 34 [K22633]
* IL20 (102759703): interleukin 20 [K22667]
* IL24 (102774512): interleukin 24 [K22668]
